One subsystem of EMBL GEMs Lactobacillus senioris DSM 24302 JCM 17472, a genome-scale metabolic model of Lactobacillus senioris DSM 24302 JCM 17472: 6 reactions and 5 genes.
The model file names no subsystems; reactions are grouped by the subsystem or pathway that their identifiers have in BiGG, VMH, KEGG or MetaCyc, so a group may be only a fragment of its pathway.

1. Alanine racemase, EC 5.1.1.1
   L-Alanine ⇌ D-Alanine  (cytosol)
   Genes: WP_056977122.1

2. L-asparaginase, EC 3.5.1.38
   L-Asparagine + H2O → L-Aspartate + Ammonium  (cytosol)
   Genes: WP_054670451.1

3. Asparagine synthase (glutamine-hydrolysing), EC 6.3.5.4
   L-Aspartate + ATP + L-Glutamine + H2O → AMP + L-Asparagine + L-Glutamate + H+ + Diphosphate  (cytosol)
   Genes: WP_056978429.1

4. Aspartate transaminase, EC 2.6.1.1
   2-Oxoglutarate + L-Aspartate ⇌ L-Glutamate + Oxaloacetate  (cytosol)
   Genes: WP_056977267.1

5. E L-alanine-alpha-keto acid aminotransferase, EC 2.6.1.12
   L-Alanine + Oxaloacetate ⇌ L-Aspartate + Pyruvate  (cytosol)

6. Asparagine synthetase, EC 6.3.1.1
   L-Aspartate + ATP + Ammonium → AMP + L-Asparagine + H+ + Diphosphate  (cytosol)
   Genes: WP_056978651.1

Genes: WP_056977122.1, WP_054670451.1, WP_056978429.1, WP_056978651.1, WP_056977267.1

Subsystem: Alanine and Aspartate Metabolism